Fatty acid degradation - Nitrospira moscoviensis
KEGG pathway nmv00071
Organism: Nitrospira moscoviensis (Prokaryotes > Bacteria > Nitrospirota > Nitrospira)
The steps and any description are KEGG's general ones. This genome's genes are matched to them by orthology.
Class: Metabolism > Lipid metabolism

## Reactions
  trans-Hexadec-2-enoyl-CoA <=> (S)-3-Hydroxyhexadecanoyl-CoA. (S)-3-Hydroxyhexadecanoyl-CoA <=> trans-Hexadec-2-enoyl-CoA + H2O (R04738, EC 4.2.1.17). Catalysed by enoyl-CoA hydratase: fadB (NITMOv2_0048).
  trans-Tetradec-2-enoyl-CoA <=> (S)-3-Hydroxytetradecanoyl-CoA. (S)-3-Hydroxytetradecanoyl-CoA <=> trans-Tetradec-2-enoyl-CoA + H2O (R04740, EC 4.2.1.17). Catalysed by enoyl-CoA hydratase: fadB.
  2-trans-Dodecenoyl-CoA <=> (S)-3-Hydroxydodecanoyl-CoA. (S)-3-Hydroxydodecanoyl-CoA <=> 2-trans-Dodecenoyl-CoA + H2O (R04170, EC 4.2.1.17). Catalysed by enoyl-CoA hydratase: fadB.
  trans-Dec-2-enoyl-CoA <=> (S)-Hydroxydecanoyl-CoA. (S)-Hydroxydecanoyl-CoA <=> trans-Dec-2-enoyl-CoA + H2O (R04744, EC 4.2.1.17). Catalysed by enoyl-CoA hydratase: fadB.
  trans-Oct-2-enoyl-CoA <=> (S)-3-Hydroxyoctanoyl-CoA. (S)-3-Hydroxyoctanoyl-CoA <=> trans-Oct-2-enoyl-CoA + H2O (R04746, EC 4.2.1.17). Catalysed by enoyl-CoA hydratase: fadB.
  3-Oxohexanoyl-CoA <=> Butanoyl-CoA + Acetyl-CoA. Acetyl-CoA + Butanoyl-CoA <=> CoA + 3-Oxohexanoyl-CoA (R01177, EC 2.3.1.9). Catalysed by acetyl-CoA C-acetyltransferase: atoB (NITMOv2_0057).
  Crotonoyl-CoA <=> (S)-3-Hydroxybutanoyl-CoA. (S)-3-Hydroxybutanoyl-CoA <=> Crotonoyl-CoA + H2O (R03026, EC 4.2.1.17). Catalysed by enoyl-CoA hydratase: fadB.
  Acetoacetyl-CoA <=> Acetyl-CoA. 2 Acetyl-CoA <=> CoA + Acetoacetyl-CoA (R00238, EC 2.3.1.9). Catalysed by acetyl-CoA C-acetyltransferase: atoB.
  Hexadecanoic acid <=> Palmitoyl-CoA. ATP + Hexadecanoic acid + CoA <=> AMP + Palmitoyl-CoA + Diphosphate (R01280, EC 6.2.1.3). Catalysed by long-chain-fatty-acid---CoA ligase: NITMOv2_2743.
  Acyl-carrier protein + Long-chain fatty acid <=> Long-chain acyl-[acyl-carrier protein]. ATP + Long-chain fatty acid + Acyl-carrier protein <=> AMP + Diphosphate + Long-chain acyl-[acyl-carrier protein] (R01406, EC 6.2.1.20). Catalysed by acyl-[acyl-carrier-protein]-phospholipid O-acyltransferase / long-chain-fatty-acid--[acyl-carrier-protein] ligase: NITMOv2_1075.
  Primary alcohol <=> Aldehyde. Primary alcohol + NAD+ <=> Aldehyde + NADH + H+ (R00623, EC 1.1.1.1). Catalysed by alcohol dehydrogenase, propanol-preferring: adh (NITMOv2_4543).

## Modules complete in this genome
  beta-Oxidation, acyl-CoA synthesis (M00086)
